Organism: Flavobacterium magnum. Proteins placed by automatic annotation (unreviewed entries).

Sub-pathway: adenosylcobalamin from cob(II)yrinate a,c-diamide
Step 2 of 7: corrinoid adenosyltransferase (EC 2.5.1.17). Genes: HYN48_07885 (A0A2S0RH06)
  2 cob(II)yrinate a,c diamide + reduced [electron-transfer flavoprotein] + 2 ATP = 2 adenosylcob(III)yrinate a,c-diamide + 2 triphosphate + oxidized [electron-transfer flavoprotein] + 3 H(+) [RHEA:11528]
  2 cob(II)alamin + reduced [electron-transfer flavoprotein] + 2 ATP = 2 adenosylcob(III)alamin + 2 triphosphate + oxidized [electron-transfer flavoprotein] + 3 H(+) [RHEA:28671]

Pathway: adenosylcobalamin biosynthesis (cofactor biosynthesis) in Flavobacterium magnum.
